EMBL GEMs Sphingomonas laterariae LNB2: Valine, leucine, and isoleucine metabolism
Organism: Sphingomonas laterariae LNB2
17 reactions and 15 genes.
The model file names no subsystems; reactions are grouped by the subsystem or pathway that their identifiers have in BiGG, VMH, KEGG or MetaCyc, so a group may be only a fragment of its pathway.

- H+ + 2 Pyruvate -> (S)-2-Acetolactate + CO2 in the cytosol. Acetolactate synthase (EC 2.2.1.6), encoded by WP_089219073.1 and WP_089219074.1.
- (R)-2,3-Dihydroxy-3-methylbutanoate + Nicotinamide adenine dinucleotide phosphate <-> (S)-2-Acetolactate + H+ + Nicotinamide adenine dinucleotide phosphate - reduced in the cytosol. Ketol-acid reductoisomerase (2,3-dihydroxy-3-methylbutanoate) (EC 1.1.1.86), encoded by WP_089219072.1.
- (R)-2,3-Dihydroxy-3-methylbutanoate -> 3-Methyl-2-oxobutanoate + H2O in the cytosol. Dihydroxy-acid dehydratase (2,3-dihydroxy-3-methylbutanoate) (EC 4.2.1.9), encoded by WP_089217924.1 or WP_089220162.1 or WP_089220509.1.
- 3-Methyl-2-oxobutanoate + Acetyl-CoA + H2O -> 3-Carboxy-3-hydroxy-4-methylpentanoate + Coenzyme A + H+ in the cytosol. 2-isopropylmalate synthase (EC 2.3.3.13), encoded by WP_089220197.1.
- 2-Isopropylmaleate + H2O <-> 3-Carboxy-3-hydroxy-4-methylpentanoate in the cytosol. 2-isopropylmalate hydratase (EC 4.2.1.33), encoded by WP_089219142.1 or (WP_089219142.1 and WP_089219144.1).
- H2O + Nicotinamide adenine dinucleotide + L-Valine <-> 3-Methyl-2-oxobutanoate + H+ + Nicotinamide adenine dinucleotide - reduced + Ammonium in the cytosol. Valine dehydrogenase (EC 1.4.1.23, 1.4.1.9), encoded by WP_089217594.1.
- 2-Oxoglutarate + L-Valine <-> 3-Methyl-2-oxobutanoate + L-Glutamate in the cytosol. Valine transaminase (EC 2.6.1.6), encoded by WP_089218959.1.
- 2-Oxoglutarate + L-Isoleucine <-> (S)-3-Methyl-2-oxopentanoate + L-Glutamate in the cytosol. Isoleucine transaminase (EC 2.6.1.42), encoded by WP_089218959.1.
- 4-Methyl-2-oxopentanoate + L-Glutamate -> 2-Oxoglutarate + L-Leucine in the cytosol. Leucine transaminase (irreversible) (EC 2.6.1.67), encoded by WP_089218959.1.
- H2O + L-Leucine + Nicotinamide adenine dinucleotide <-> 4-Methyl-2-oxopentanoate + H+ + Nicotinamide adenine dinucleotide - reduced + Ammonium in the cytosol. L leucine dehydrogenase (EC 1.4.1.9), encoded by WP_089217594.1.
- 3-Carboxy-2-hydroxy-4-methylpentanoate + Nicotinamide adenine dinucleotide -> 3-Carboxy-4-methyl-2-oxopentanoate + H+ + Nicotinamide adenine dinucleotide - reduced in the cytosol. 3-isopropylmalate dehydrogenase (EC 1.1.1.85), encoded by WP_089218520.1.
- 3-Carboxy-4-methyl-2-oxopentanoate + H+ -> 4-Methyl-2-oxopentanoate + CO2 in the cytosol. 2-Oxo-4-methyl-3-carboxypentanoate decarboxylation (EC 1.1.1.85), spontaneous (no gene).
- 3-Carboxy-2-hydroxy-4-methylpentanoate <-> 2-Isopropylmaleate + H2O in the cytosol. 3-isopropylmalate dehydratase (EC 4.2.1.33), encoded by WP_089219142.1 or (WP_089219142.1 and WP_089219144.1).
- L-Threonine -> 2-Oxobutanoate + Ammonium in the cytosol. L-threonine deaminase (EC 4.3.1.19), encoded by WP_089219222.1 or WP_089219640.1 or WP_089220991.1.
- 2-Oxobutanoate + H+ + Pyruvate -> (S)-2-Aceto-2-hydroxybutanoate + CO2 in the cytosol. 2-aceto-2-hydroxybutanoate synthase (EC 2.2.1.6), encoded by WP_089219073.1 and WP_089219074.1.
- (S)-2-Aceto-2-hydroxybutanoate + H+ + Nicotinamide adenine dinucleotide phosphate - reduced <-> (R)-2,3-Dihydroxy-3-methylpentanoate + Nicotinamide adenine dinucleotide phosphate in the cytosol. Ketol-acid reductoisomerase (2-Acetolactate) (EC 1.1.1.86), encoded by WP_089219072.1.
- (R)-2,3-Dihydroxy-3-methylpentanoate -> (S)-3-Methyl-2-oxopentanoate + H2O in the cytosol. Dihydroxy-acid dehydratase (2,3-dihydroxy-3-methylpentanoate) (EC 4.2.1.9), encoded by WP_089217924.1 or WP_089220162.1 or WP_089220509.1.

Genes: WP_089219073.1, WP_089219074.1, WP_089217924.1, WP_089220162.1, WP_089220509.1, WP_089218959.1, WP_089218520.1, WP_089219142.1, WP_089219144.1, WP_089220197.1, WP_089219072.1, WP_089217594.1, WP_089219222.1, WP_089219640.1, WP_089220991.1